DTTP biosynthesis in Aspergillus ochraceoroseus

Class: Pyrimidine metabolism. Proteins placed by automatic annotation (unreviewed entries).

Member: thymidylate synthase (EC 2.1.1.45). Genes: AOCH_003983 (A0A0F8WBK7)
  dUMP + (6R)-5,10-methylene-5,6,7,8-tetrahydrofolate = 7,8-dihydrofolate + dTMP [RHEA:12104]
